Glutamine Metabolism in Yarrowia lipolytica CLIB122
Subsystem of iMK735 (YeastsModels), a genome-scale metabolic model of Yarrowia lipolytica CLIB122. It holds 7 reactions and 8 genes.

1. glutamyl tRNA synthetase mitochondrial (GLUTRSm), EC 6.1.1.17
   ATP + L Glutamate + tRNA Glu R → AMP + L Glutamyl tRNA Glu + Diphosphate  (mitochondria)
   Genes: YALI0E17919g and YALI0E28468g

2. anthranilate synthase (ANS), EC 4.1.3.27
   chorismate + L Glutamine → Anthranilate + L Glutamate + H + Pyruvate  (cytosol)
   Genes: (YALI0D11110g) or (YALI0E14751g)

3. glutamine synthetase (GLNS), EC 6.3.1.2
   ATP + L Glutamate + Ammonium → ADP + L Glutamine + H + Phosphate  (cytosol)
   Genes: YALI0D13024g and YALI0F00506g

4. glutamine fructose 6 phosphate transaminase (GF6PTA), EC 2.6.1.16
   D Fructose 6 phosphate + L Glutamine → D Glucosamine 6 phosphate + L Glutamate  (cytosol)
   Genes: YALI0B21428g

5. Glutamyl tRNA synthetase (GLUTRS), EC 6.1.1.17
   ATP + L Glutamate + tRNA Glu R → AMP + L Glutamyl tRNA Glu + Diphosphate  (cytosol)
   Genes: YALI0E17919g and YALI0E28468g

6. Glutaminyl tRNA synthetase (GLNTRS), EC 6.1.1.18
   ATP + L Glutamine + tRNA Gln R → AMP + L Glutaminyl tRNA Gln + Diphosphate  (cytosol)
   Genes: YALI0C03674g

7. glutaminase (GLUN), EC 3.5.1.2
   L Glutamine + H2O → L Glutamate + Ammonium  (cytosol)